Organism: Ligilactobacillus araffinosus DSM 20653. Proteins placed by automatic annotation (unreviewed entries).

Sub-pathway: UDP from UMP (UMPK route)
Step 1 of 1: UMP kinase (EC 2.7.4.22). Genes: pyrH (FC64_GL000747, A0A0R1ZDC9)
  UMP + ATP = UDP + ADP [RHEA:24400]

Sub-pathway: CTP from UDP
Step 2 of 2: CTP synthase (glutamine hydrolyzing) (EC 6.3.4.2). Genes: pyrG (FC64_GL001398, A0A0R1ZEL2)
  UTP + L-glutamine + ATP + H2O = CTP + L-glutamate + ADP + phosphate + 2 H(+) [RHEA:26426]
  UTP + NH4(+) + ATP = CTP + ADP + phosphate + 2 H(+) [RHEA:16597]
  L-glutamine + H2O = L-glutamate + NH4(+) [RHEA:15889]

Pathway: CTP biosynthesis via de novo pathway (pyrimidine metabolism) in Ligilactobacillus araffinosus DSM 20653.
